D-glucarate degradation in Ectopseudomonas toyotomiensis

Class: Carbohydrate acid metabolism. Proteins placed by automatic annotation (unreviewed entries).

Sub-pathway: 2,5-dioxopentanoate from D-glucarate
Step 1 of 2: glucarate dehydratase (EC 4.2.1.40). Genes: SAMN05216177_101402 (A0A1I5MYC8)
  D-glucarate = 5-dehydro-4-deoxy-D-glucarate + H2O [RHEA:14573]
Step 2 of 2: 5-dehydro-4-deoxyglucarate dehydratase (EC 4.2.1.41). Genes: SAMN05216177_101403 (A0A1I5MY01)
  5-dehydro-4-deoxy-D-glucarate + H(+) = 2,5-dioxopentanoate + CO2 + H2O [RHEA:24608]
